Organism: Nelumbo nucifera
Source: SacredlotusCyc enzyme list, placed on PMN pathways by enzyme name (computationally predicted pathway/genome database)

Steps:
1. a [glycerolipid]-palmitate + dioxygen + 2 reduced ferredoxin [iron-sulfur] cluster + 2 H+ => a [glycerolipid]-(7Z)-hexadecenoate + 2 H2O + 2 oxidized ferredoxin [iron-sulfur] cluster (EC 1.14.19.42)
   enzyme: palmitoyl-lipid 7-desaturase, encoded by LOC104592471
2. a [glycerolipid]-(7Z)-hexadecenoate + 2 reduced ferredoxin [iron-sulfur] cluster + dioxygen + 2 H+ => a [glycerolipid]-(7Z,10Z)-hexadecadienoate + 2 oxidized ferredoxin [iron-sulfur] cluster + 2 H2O (EC 1.14.19.23)
   no enzyme is linked to this step in the database
3. a [glycerolipid]-(7Z,10Z)-hexadecadienoate + dioxygen + 2 reduced ferredoxin [iron-sulfur] cluster + 2 H+ => a [glycerolipid]-(7Z,10Z,13Z)-hexadecatrienoate + 2 H2O + 2 oxidized ferredoxin [iron-sulfur] cluster (EC 1.14.19.35)
   enzyme: (7Z,10Z)-hexadecadienoyl-lipid 13-desaturase, encoded by LOC104611864

Genes (2): LOC104592471, LOC104611864

This is the pathway (7Z,10Z,13Z)-hexadecatrienoate biosynthesis

Identifier: PWY-7590
Pathway class: Polyunsaturated Fatty Acid Biosynthesis
Evidence in the reference record: computational

Summary (from the reference record of this pathway):
Plants that accumulate (7Z,10Z,13Z)-hexadeca-7,10,13-trienoate are termed 16:3 plants and include Brassica napus (rape), Spinacia oleracea (spinach), and Arabidopsis thaliana. In these plants, (7Z,10Z,13Z)-hexadeca-7,10,13-trienoate is the second-most-abundant fatty acid after α-linolenate, and can comprise up to 30% of the total fatty acid [PMID 3741384]. This polyunsaturated fatty acid is confined to the sn-2 position of monogalactosyldiacylglycerol (MGDG) and is a functional component of thylakoid membranes. (7Z,10Z,13Z)-Hexadecatrienoate is produced from palmitate which is incorporated into the lipid in a three-step desaturation pathway. The three desaturation reactions are catalyzed sequentially by ADS3, FAD6 [PMID 15377388], and FAD7 [PMID 8226956] or FAD8 [PMID 12232435].
